Peptidyl-diphthamide biosynthesis in Botrytis cinerea B05.10

Class: Protein modification. Proteins placed by automatic annotation (unreviewed entries).

Member: 2-(3-amino-3-carboxypropyl)histidine synthase (EC 2.5.1.108). Genes: BCIN_04g04550 (A0A384JFA8)
  L-histidyl-[translation elongation factor 2] + S-adenosyl-L-methionine = 2-[(3S)-amino-3-carboxypropyl]-L-histidyl-[translation elongation factor 2] + S-methyl-5'-thioadenosine + H(+) [RHEA:36783]
Member: diphthine methyl ester synthase (EC 2.1.1.314). Genes: Bcdph5 (BCIN_11g05290, A0A384JY20)
  2-[(3S)-amino-3-carboxypropyl]-L-histidyl-[translation elongation factor 2] + 4 S-adenosyl-L-methionine = diphthine methyl ester-[translation elongation factor 2] + 4 S-adenosyl-L-homocysteine + 3 H(+) [RHEA:42652]
Member. Genes: Bckti11 (BCIN_04g05220, A0A384JGE0)
  2 [3Fe-4S](0)-[protein] + 2 Fe(2+)-[Dph3] + NADH = 2 [4Fe-4S](1+)-[protein] + 2 [Dph3] + NAD(+) + H(+) [RHEA:71239]
  [3Fe-4S](1+)-[protein] + Fe(2+)-[Dph3] = [3Fe-4S](0)-[protein] + Fe(3+)-[Dph3] [RHEA:71235]
Other members. Genes: BCIN_01g05070 (A0A384J5G4), BCIN_06g01440 (A0A384JJD1)
